A KEGG organism pathway
Organism: Molossus molossus (Pallas's mastiff bat) (Eukaryotes > Animals > Mammals > Chiroptera)
Projected from a reference pathway through KEGG orthologs, so not all of it need apply to this organism.

Interactions and regulation (reference wiring, genes placed by orthology)
* Key: -> activation, -| inhibition, => induced expression, =| repressed expression, --- binding, -+- dissociation, ..> indirect effect, -/- lost interaction, ... state change.
* GSTP1/118628908 [GSTP] -/- 2-Amino-1-methyl-6-phenylimidazo[4,5-b]pyridine
* CDKN1B -/- the complex of CDK2 + CCNE2/CCNE1
* the complex of CDK2 + CCNE2/CCNE1 phosphorylates RB1
* PTEN -/- Phosphatidylinositol-3,4,5-trisphosphate
* NKX3-1 -/- AKT1 group (AKT1, AKT2, AKT3, 118619617 [AKT])
* AKT1 group -> MDM2; CHUK/IKBKB/IKBKG; MTOR (phosphorylation)
* AKT1 group -| CASP9; BAD; FOXO1; CDKN1A; CDKN1B; GSK3B (phosphorylation)
* CHUK/IKBKB/IKBKG phosphorylates NFKBIA
* MDM2 -| TP53
* GSK3B -| ATF4 group (ATF4, CREB1, CREB5, CREB3L3, CREB3L2, CREB3L1, CREB3, CREB3L4); CTNNB1 (phosphorylation)
* ATF4 group -| EP300/CREBBP
* EP300/CREBBP -/- TP53
* CTNNB1 -| EP300/CREBBP
* CTNNB1 -> TCF7 group (TCF7, TCF7L1, TCF7L2, LEF1)
* TCF7 group => CCND1
* E2F1/E2F2/E2F3 -+- RB1
* EGF group (EGF, PDGFA, PDGFB, INS, PDGFC, PDGFD, IGF1, TGFA) -> EGFR group (EGFR, FGFR1, PDGFRA, ERBB2, INSRR, IGF1R, PDGFRB, FGFR2)
* EGFR group -> PIK3CA group (PIK3CA, PIK3CD, PIK3CB, PIK3R2, PIK3R1, 118626685 [PIK3R1_2_3]); GRB2
* PIK3CA group -> PDPK1; AKT1 group via Phosphatidylinositol-3,4,5-trisphosphate
* PDPK1 -> AKT1 group (phosphorylation)
* GRB2 -> SOS2/SOS1
* SOS2/SOS1 -> HRAS/KRAS/NRAS
* HRAS/KRAS/NRAS -> BRAF/RAF1/ARAF
* BRAF/RAF1/ARAF -> MAP2K1/MAP2K2 (phosphorylation)
* MAP2K1/MAP2K2 -> MAPK1/MAPK3 (phosphorylation)
* MAPK1/MAPK3 ..> AR
* NFKB1/RELA -+- NFKBIA
* NFKB1/RELA => BCL2
* Dihydrotestosterone -> the complex of AR + HSP90AB1 group (HSP90AB1, HSP90AA1, HSP90B1, 118627838 [HSP90A], 118634876 [HSP90A], 118635330 [HSP90A], 118637778 [HSP90A])
* the complex of AR + HSP90AB1 group -> AR
* Testosterone -> the complex of AR + HSP90AB1 group
* Progesterone/Flutamide/Estradiol-17beta -> the complex of AR + HSP90AB1 group

Genes
* PIK3CA (118617106): phosphatidylinositol 4,5-bisphosphate 3-kinase catalytic subunit alpha isoform isoform X1 [K00922; EC 2.7.1.153]
* PIK3CD (118626944): phosphatidylinositol 4,5-bisphosphate 3-kinase catalytic subunit delta isoform isoform X1 [K00922; EC 2.7.1.153]
* PIK3CB (118632927): phosphatidylinositol 4,5-bisphosphate 3-kinase catalytic subunit beta isoform isoform X1 [K00922; EC 2.7.1.153]
* PTEN (118632142): phosphatidylinositol 3,4,5-trisphosphate 3-phosphatase and dual-specificity protein phosphatase PTEN isoform X1 [K01110; EC 3.1.3.16, 3.1.3.48, 3.1.3.67]
* PLAT (118622551): tissue-type plasminogen activator [K01343; EC 3.4.21.68]
* PLAU (118632750): urokinase-type plasminogen activator isoform X1 [K01348; EC 3.4.21.73]
* 118628226: stromelysin-1-like [K01394; EC 3.4.24.17]
* MMP9 (118618723): matrix metalloproteinase-9 [K01403; EC 3.4.24.35]
* CTNNB1 (118632900): catenin beta-1 [K02105]
* BAD (118627989): bcl2-associated agonist of cell death [K02158]
* BCL2 (118619009): apoptosis regulator Bcl-2 isoform X1 [K02161]
* CDK2 (118624453): cyclin-dependent kinase 2 isoform X1 [K02206; EC 2.7.11.22]
* NFKB1 (118624789): nuclear factor NF-kappa-B p105 subunit isoform X1 [K02580]
* TCF7 (118643629): transcription factor 7 isoform X1 [K02620]
* PIK3R2 (118616460): phosphatidylinositol 3-kinase regulatory subunit beta [K02649]
* 118626685: phosphatidylinositol 3-kinase regulatory subunit gamma isoform X1 [K02649]
* PIK3R1 (118642883): phosphatidylinositol 3-kinase regulatory subunit alpha isoform X1 [K02649]
* HRAS (118643162): GTPase HRas isoform X1 [K02833]
* GSK3B (118617870): glycogen synthase kinase-3 beta isoform X1 [K03083; EC 2.7.11.26]
* SOS2 (118616724): son of sevenless homolog 2 isoform X1 [K03099]
* SOS1 (118630966): son of sevenless homolog 1 isoform X1 [K03099]
* HSP90AB1 (118621022): heat shock protein HSP 90-beta [K04079]
* 118627838: LOW QUALITY PROTEIN: heat shock protein HSP 90-beta-like [K04079]
* 118634876: LOW QUALITY PROTEIN: heat shock protein HSP 90-beta-like [K04079]
* 118635330: LOW QUALITY PROTEIN: heat shock protein HSP 90-beta-like [K04079]
* HSP90AA1 (118637063): heat shock protein HSP 90-alpha [K04079]
* 118637778: LOW QUALITY PROTEIN: heat shock protein HSP 90-beta-like [K04079]
* EGF (118634494): pro-epidermal growth factor isoform X1 [K04357]
* PDGFA (118615652): platelet-derived growth factor subunit A isoform X1 [K04359]
* EGFR (118620077): epidermal growth factor receptor [K04361; EC 2.7.10.1]
* FGFR1 (118622697): fibroblast growth factor receptor 1 isoform X1 [K04362; EC 2.7.10.1]
* PDGFRA (118624129): platelet-derived growth factor receptor alpha [K04363; EC 2.7.10.1]
* GRB2 (118633806): growth factor receptor-bound protein 2 [K04364]
* BRAF (118619570): serine/threonine-protein kinase B-raf isoform X1 [K04365; EC 2.7.11.1]
* RAF1 (118633343): RAF proto-oncogene serine/threonine-protein kinase isoform X1 [K04366; EC 2.7.11.1]
* MAP2K1 (118628434): dual specificity mitogen-activated protein kinase kinase 1 [K04368; EC 2.7.12.2]
* MAP2K2 (118615385): dual specificity mitogen-activated protein kinase kinase 2 [K04369; EC 2.7.12.2]
* MAPK1 (118640210): mitogen-activated protein kinase 1 [K04371; EC 2.7.11.24]
* MAPK3 (118642307): mitogen-activated protein kinase 3 isoform X1 [K04371; EC 2.7.11.24]
* ATF4 (118623538): cyclic AMP-dependent transcription factor ATF-4 [K04374]
* IL1R2 (118631028): interleukin-1 receptor type 2 [K04387]
* CASP9 (118626427): caspase-9 isoform X1 [K04399; EC 3.4.22.62]
* TP53 (118634552): cellular tumor antigen p53 isoform X1 [K04451]
* 118619617: LOW QUALITY PROTEIN: RAC-alpha serine/threonine-protein kinase-like [K04456; EC 2.7.11.1]
* AKT1 (118630299): RAC-alpha serine/threonine-protein kinase [K04456; EC 2.7.11.1]
* AKT2 (118638405): RAC-beta serine/threonine-protein kinase isoform X1 [K04456; EC 2.7.11.1]
* AKT3 (118640620): RAC-gamma serine/threonine-protein kinase isoform X1 [K04456; EC 2.7.11.1]
* CHUK (118632312): inhibitor of nuclear factor kappa-B kinase subunit alpha isoform X1 [K04467; EC 2.7.11.10]
* TCF7L1 (118630569): transcription factor 7-like 1 [K04490]
* TCF7L2 (118632022): transcription factor 7-like 2 isoform X1 [K04491]
* LEF1 (118637343): lymphoid enhancer-binding factor 1 isoform X1 [K04492]
* EP300 (118624243): histone acetyltransferase p300 isoform X1 [K04498; EC 2.3.1.48]
* CREBBP (118641604): CREB-binding protein isoform X1 [K04498; EC 2.3.1.48]
* CCND1 (118628257): G1/S-specific cyclin-D1 [K04503]
* INS (118628933): insulin [K04526]
* GRM1 (118621105): metabotropic glutamate receptor 1 isoform X1 [K04603]
* GRM5 (118628445): metabotropic glutamate receptor 5 isoform X1 [K04604]
* NFKBIA (118617230): NF-kappa-B inhibitor alpha [K04734]
* RELA (118628367): transcription factor p65 [K04735]
* ERBB2 (118633888): receptor tyrosine-protein kinase erbB-2 [K05083; EC 2.7.10.1]
* INSRR (118637106): insulin receptor-related protein [K05086; EC 2.7.10.1]
* IGF1R (118640813): insulin-like growth factor 1 receptor [K05087; EC 2.7.10.1]
* PDGFRB (118615300): platelet-derived growth factor receptor beta [K05089; EC 2.7.10.1]
* FGFR2 (118632260): fibroblast growth factor receptor 2 isoform X1 [K05093; EC 2.7.10.1]
* PDGFC (118615386): platelet-derived growth factor C isoform X1 [K05450]
* PDGFD (118629069): platelet-derived growth factor D [K05450]
* IGF1 (118624040): insulin-like growth factor I isoform X1 [K05459]
* CREB1 (118624959): cyclic AMP-responsive element-binding protein 1 isoform X1 [K05870]
* PDPK1 (118642806): 3-phosphoinositide-dependent protein kinase 1 isoform X1 [K06276; EC 2.7.11.1]
* RB1 (118622512): retinoblastoma-associated protein isoform X1 [K06618]
* E2F3 (118626466): transcription factor E2F3 isoform X1 [K06620]
* CDKN1B (118624260): cyclin-dependent kinase inhibitor 1B [K06624]
* CDKN1A (118621843): cyclin-dependent kinase inhibitor 1 [K06625]
* CCNE2 (118631401): G1/S-specific cyclin-E2 isoform X1 [K06626]
* CCNE1 (118639006): G1/S-specific cyclin-E1 [K06626]
* MDM2 (118623649): E3 ubiquitin-protein ligase Mdm2 isoform X1 [K06643; EC 2.3.2.27]
* FOXO1 (118622708): forkhead box protein O1 [K07201]
* MTOR (118627075): serine/threonine-protein kinase mTOR isoform X1 [K07203; EC 2.7.11.1]
* IKBKB (118622317): inhibitor of nuclear factor kappa-B kinase subunit beta isoform X1 [K07209; EC 2.7.11.10]
* IKBKG (118635619): NF-kappa-B essential modulator isoform X1 [K07210]
* KRAS (118624619): GTPase KRas isoform X1 [K07827]
* NRAS (118637822): GTPase NRas [K07828]
* AR (118635947): androgen receptor isoform X1 [K08557]
* TGFA (118630701): protransforming growth factor alpha isoform X1 [K08774]
* ARAF (118635666): serine/threonine-protein kinase A-Raf isoform X1 [K08845; EC 2.7.11.1]
* CREB5 (118620061): cyclic AMP-responsive element-binding protein 5 isoform X1 [K09047]
* CREB3L3 (118615816): cyclic AMP-responsive element-binding protein 3-like protein 3 isoform X1 [K09048]
* CREB3L2 (118620417): cyclic AMP-responsive element-binding protein 3-like protein 2 [K09048]
* CREB3L1 (118628166): cyclic AMP-responsive element-binding protein 3-like protein 1 [K09048]
* CREB3 (118629628): cyclic AMP-responsive element-binding protein 3 isoform X1 [K09048]
* CREB3L4 (118637511): cyclic AMP-responsive element-binding protein 3-like protein 4 isoform X1 [K09048]
* ZEB1 (118630189): zinc finger E-box-binding homeobox 1 isoform X1 [K09299]
* NKX3-1 (118616283): homeobox protein Nkx-3.1 isoform X1 [K09348]
* E2F2 (118626004): transcription factor E2F2 isoform X1 [K09389]
* ERG (118617508): transcriptional regulator ERG isoform X1 [K09435]
* HSP90B1 (118624183): endoplasmin [K09487]
* TMPRSS2 (118617278): transmembrane protease serine 2 [K09633; EC 3.4.21.122]
* SRD5A2 (118631203): 3-oxo-5-alpha-steroid 4-dehydrogenase 2 [K12344; EC 1.3.1.22]
* 118627690: folate receptor beta-like [K13649]
* 118627691: folate receptor beta-like [K13649]
* 118627692: folate receptor alpha-like [K13649]
* 118627693: folate receptor alpha-like isoform X1 [K13649]
* FOLH1B (118627580): putative N-acetylated-alpha-linked acidic dipeptidase isoform X1 [K14592; EC 3.4.17.21]
* SLC19A1 (118616838): solute carrier family 19 (folate transporter), member 1 [K14609]
* SLC46A1 (118634809): MFS transporter, PCFT/HCP family, solute carrier family 46 (folate transporter), member 1 [K14613]
* ETV5 (118617695): ETS translocation variant 5 [K15593]
* SPINT1 (118618493): Kunitz-type protease inhibitor 1 [K15619]
* PDGFB (118623957): platelet-derived growth factor subunit B isoform X1 [K17386]
* E2F1 (118618748): transcription factor E2F1 [K17454]
* GSTP1 (118628907): glutathione S-transferase P isoform X1 [K23790; EC 2.5.1.18]
* 118628908: glutathione S-transferase P [K23790; EC 2.5.1.18]

This pathway is Prostate cancer - Molossus molossus (Pallas's mastiff bat).
KEGG pathway mmf05215
Class: Human Diseases > Cancer: specific types
